KDO(2)-lipid A biosynthesis in Legionella pneumophila subsp. pneumophila str. Philadelphia 1

Class: Glycolipid biosynthesis. Proteins placed by automatic annotation (unreviewed entries).

Other members. Genes: acpP (lpg1396, Q5ZVP4), acpP (lpg0359, Q5ZYL3)
